9691 (GEMsforTrophicLevels): Chondroitin / heparan sulfate biosynthesis
Organism: Panthera pardus
45 reactions and 41 genes.

- [protein]-L-serine + UDP-xylose → H+ + UDP + Xyl-L-Ser-[protein] in the endoplasmic reticulum. HMR_7200 (EC 2.4.2.26), encoded by XYLT1 or XYLT2.
- UDP-galactose + Xyl-L-Ser-[protein] → Gal-Xyl-L-Ser-[protein] + H+ + UDP in the Golgi apparatus. HMR_7202 (EC 2.4.1.133), encoded by B4GALT7.
- Gal-Xyl-L-Ser-[protein] + UDP-galactose → Gal2-Xyl-L-Ser-[protein] + H+ + UDP in the Golgi apparatus. HMR_7203 (EC 2.4.1.134), encoded by B3GALT6.
- Gal2-Xyl-L-Ser-[protein] + UDP-glucuronate → 3-beta-D-glucuronosyl-3-beta-D-galactosyl-4-beta-D-galactosyl-O-beta-D-xylosylprotein + H+ + UDP in the Golgi apparatus. HMR_7205 (EC 2.4.1.135), encoded by B3GAT1 or B3GAT3 or B3GAT2.
- 3-beta-D-glucuronosyl-3-beta-D-galactosyl-4-beta-D-galactosyl-O-beta-D-xylosylprotein + UDP-N-acetyl-D-galactosamine → chondroitin sulfate precursor (GalNAc-GlcA-(Gal)2-Xyl-L-Ser (protein)) + H+ + UDP in the Golgi apparatus. HMR_7206 (EC 2.4.1.174), encoded by CSGALNACT2 or CSGALNACT1.
- chondroitin sulfate precursor (GalNAc-GlcA-(Gal)2-Xyl-L-Ser (protein)) + 2 PAPS → chondroitin sulfate A (GalNAc4S-GlcA), B (IdoA2S-GalNAc4S), and E (GalNAc4,6diS-GlcA), precursor 1 + 2 H+ + 2 PAP in the Golgi apparatus. HMR_7491 (EC 2.8.2.5, 2.8.2.35), encoded by CHST13 or ENSPPRG00000004168 or CHST11.
- chondroitin sulfate A (GalNAc4S-GlcA), B (IdoA2S-GalNAc4S), and E (GalNAc4,6diS-GlcA), precursor 1 + 2 PAPS → chondroitin sulfate E (GalNAc4,6diS-GlcA), precursor 2 + 2 H+ + 2 PAP in the Golgi apparatus. HMR_7492 (EC 2.8.2.17), encoded by CHST7.
- chondroitin sulfate E (GalNAc4,6diS-GlcA), precursor 2 + UDP-glucuronate → chondroitin sulfate E (GalNAc4,6diS-GlcA), precursor 3 + H+ + UDP in the Golgi apparatus. HMR_7493 (EC 2.4.1.175, 2.4.1.226), encoded by CHPF or CHSY1 or CHPF2 or CHSY3.
- chondroitin sulfate E (GalNAc4,6diS-GlcA), precursor 3 + UDP-N-acetylglucosamine → chondroitin sulfate E (GalNAc4,6diS-GlcA), precursor 4 + H+ + UDP in the Golgi apparatus. HMR_7494 (EC 2.4.1.226), encoded by CSGALNACT2 or CHPF or CHSY1 or CSGALNACT1 or CHSY3.
- chondroitin sulfate E (GalNAc4,6diS-GlcA), precursor 4 + PAPS → chondroitin sulfate E (GalNAc4,6diS-GlcA), precursor 5a + H+ + PAP in the Golgi apparatus. HMR_7551, encoded by CHST13 or ENSPPRG00000004168 or CHST11.
- chondroitin sulfate E (GalNAc4,6diS-GlcA), precursor 5a + PAPS → chondroitin sulfate E (GalNAc4,6diS-GlcA) proteoglycan + H+ + PAP in the Golgi apparatus. HMR_7553 (EC 2.8.2.17), encoded by CHST7.
- chondroitin sulfate E (GalNAc4,6diS-GlcA), precursor 4 + PAPS → chondroitin sulfate E (GalNAc4,6diS-GlcA), precursor 5b + H+ + PAP in the Golgi apparatus. HMR_7552 (EC 2.8.2.17, 2.8.2.33), encoded by CHST3 or CHST7 or CHST15.
- chondroitin sulfate E (GalNAc4,6diS-GlcA), precursor 5b + PAPS → chondroitin sulfate E (GalNAc4,6diS-GlcA) proteoglycan + H+ + PAP in the Golgi apparatus. HMR_7554, no gene assigned. PMID 10956661.
- chondroitin sulfate A (GalNAc4S-GlcA), B (IdoA2S-GalNAc4S), and E (GalNAc4,6diS-GlcA), precursor 1 + UDP-glucuronate → chondroitin sulfate A (GalNAc4S-GlcA) and B (IdoA2S-GalNAc4S), precursor 2 + H+ + UDP in the Golgi apparatus. HMR_7495 (EC 2.4.1.175, 2.4.1.226), encoded by CHPF or CHSY1 or CHPF2 or CHSY3.
- chondroitin sulfate A (GalNAc4S-GlcA) and B (IdoA2S-GalNAc4S), precursor 2 + UDP-N-acetylglucosamine → chondroitin sulfate A (GalNAc4S-GlcA) and B (IdoA2S-GalNAc4S), precursor 3 + H+ + UDP in the Golgi apparatus. HMR_7496 (EC 2.4.1.226), encoded by CSGALNACT2 or CHPF or CHSY1 or CSGALNACT1 or CHSY3.
- chondroitin sulfate A (GalNAc4S-GlcA) and B (IdoA2S-GalNAc4S), precursor 3 → chondroitin sulfate B (IdoA2S-GalNAc4S), precursor 4 in the Golgi apparatus. HMR_7497, no gene assigned.
- chondroitin sulfate B (IdoA2S-GalNAc4S), precursor 4 + PAPS → chondroitin sulfate B (IdoA2S-GalNAc4s), precursor 5 + H+ + PAP in the Golgi apparatus. HMR_7509 (EC 2.8.2.5, 2.8.2.35), encoded by CHST13 or ENSPPRG00000004168 or CHST11.
- chondroitin sulfate B (IdoA2S-GalNAc4s), precursor 5 + PAPS → chondroitin sulfate B - dermatan sulfate (IdoA2S-GalNAc4S) proteoglycan + H+ + PAP in the Golgi apparatus. HMR_7510 (EC 5.1.3.19, 2.8.2.-), encoded by UST or DSE.
- chondroitin sulfate A (GalNAc4S-GlcA) and B (IdoA2S-GalNAc4S), precursor 3 + PAPS → chondroitin sulfate A (GalNAc4S-GlcA) proteoglycan + H+ + PAP in the Golgi apparatus. HMR_7498, encoded by CHST13 or ENSPPRG00000004168 or CHST11.
- chondroitin sulfate precursor (GalNAc-GlcA-(Gal)2-Xyl-L-Ser (protein)) + 2 PAPS → chondroitin sulfate C (GalNAc6S-GlcA) and D (GlcNAc6S-GlcA2S), precursor 1 + 2 H+ + 2 PAP in the Golgi apparatus. HMR_7519 (EC 2.8.2.17, 2.8.2.33), encoded by CHST3 or CHST7 or CHST15.
- chondroitin sulfate C (GalNAc6S-GlcA) and D (GlcNAc6S-GlcA2S), precursor 1 + 2 PAPS → chondroitin sulfate E (GalNAc4,6diS-GlcA), precursor 2 + 2 H+ + 2 PAP in the Golgi apparatus. HMR_7490, no gene assigned.
- chondroitin sulfate C (GalNAc6S-GlcA) and D (GlcNAc6S-GlcA2S), precursor 1 + UDP-glucuronate → chondroitin sulfate C (GalNAc6S-GlcA), precursor 2 + H+ + UDP in the Golgi apparatus. HMR_7520 (EC 2.4.1.175, 2.4.1.226), encoded by CHPF or CHSY1 or CHPF2 or CHSY3.
- chondroitin sulfate C (GalNAc6S-GlcA), precursor 2 + UDP-N-acetylglucosamine → chondroitin sulfate C (GalNAc6S-GlcA), precursor 3 + H+ + UDP in the Golgi apparatus. HMR_7521 (EC 2.4.1.226), encoded by CSGALNACT2 or CHPF or CHSY1 or CSGALNACT1 or CHSY3.
- chondroitin sulfate C (GalNAc6S-GlcA), precursor 3 + PAPS → chondroitin sulfate C (GalNAc6S-GlcA) proteoglycan + H+ + PAP in the Golgi apparatus. HMR_7522 (EC 2.8.2.17, 2.8.2.33), encoded by CHST3 or CHST7 or CHST15.
- chondroitin sulfate C (GalNAc6S-GlcA) and D (GlcNAc6S-GlcA2S), precursor 1 + PAPS → chondroitin sulfate D (GlcNAc6S-GlcA2S) precursor 2 + H+ + PAP in the Golgi apparatus. HMR_7534 (EC 2.8.2.-), encoded by UST.
- chondroitin sulfate D (GlcNAc6S-GlcA2S) precursor 2 + UDP-glucuronate → chondroitin sulfate D (GlcNAc6S-GlcA2S), precursor 3 + H+ + UDP in the Golgi apparatus. HMR_7535 (EC 2.4.1.175, 2.4.1.226), encoded by CHPF or CHSY1 or CHPF2 or CHSY3.
- chondroitin sulfate D (GlcNAc6S-GlcA2S), precursor 3 + UDP-N-acetylglucosamine → chondroitin sulfate D (GlcNAc6S-GlcA2S), precursor 4 + H+ + UDP in the Golgi apparatus. HMR_7536 (EC 2.4.1.226), encoded by CSGALNACT2 or CHPF or CHSY1 or CSGALNACT1 or CHSY3.
- chondroitin sulfate D (GlcNAc6S-GlcA2S), precursor 4 + PAPS → chondroitin sulfate D (GlcNAc6S-GlcA2S), precursor 5 + H+ + PAP in the Golgi apparatus. HMR_7537 (EC 2.8.2.17, 2.8.2.33), encoded by CHST3 or CHST7 or CHST15.
- chondroitin sulfate D (GlcNAc6S-GlcA2S), precursor 5 + PAPS → chondroitin sulfate D (GlcNAc6S-GlcA2S) proteoglycan + H+ + PAP in the Golgi apparatus. HMR_7538 (EC 2.8.2.-), encoded by UST.
- 3-beta-D-glucuronosyl-3-beta-D-galactosyl-4-beta-D-galactosyl-O-beta-D-xylosylprotein + UDP-N-acetylglucosamine → H+ + heparan sulfate, precursor 1 + UDP in the Golgi apparatus. HMR_7207 (EC 2.4.1.223), encoded by EXTL3 or EXTL2.
- heparan sulfate, precursor 1 + UDP-glucuronate → H+ + heparan sulfate, precursor 2 + UDP in the Golgi apparatus. HMR_7208 (EC 2.4.1.224, 2.4.1.225), encoded by EXT2 and EXT1.
- heparan sulfate, precursor 2 + UDP-N-acetylglucosamine → H+ + heparan sulfate, precursor 3 + UDP in the Golgi apparatus. HMR_7209 (EC 2.4.1.223, 2.4.1.224, 2.4.1.225), encoded by (EXT2 and EXT1) or EXTL3 or EXTL1.
- heparan sulfate, precursor 3 + UDP-glucuronate → H+ + heparan sulfate, precursor 4 + UDP in the Golgi apparatus. HMR_7210 (EC 2.4.1.224, 2.4.1.225), encoded by EXT2 and EXT1.
- heparan sulfate, precursor 4 + UDP-N-acetylglucosamine → H+ + heparan sulfate, precursor 5 + UDP in the Golgi apparatus. HMR_7211 (EC 2.4.1.223, 2.4.1.224, 2.4.1.225), encoded by (EXT2 and EXT1) or EXTL3 or EXTL1.
- heparan sulfate, precursor 5 + UDP-glucuronate → H+ + heparan sulfate, precursor 6 + UDP in the Golgi apparatus. HMR_7212 (EC 2.4.1.224, 2.4.1.225), encoded by EXT2 and EXT1.
- heparan sulfate, precursor 6 + UDP-N-acetylglucosamine → H+ + heparan sulfate, precursor 7 + UDP in the Golgi apparatus. HMR_7213 (EC 2.4.1.223, 2.4.1.224, 2.4.1.225), encoded by (EXT2 and EXT1) or EXTL3 or EXTL1.
- heparan sulfate, precursor 7 + UDP-glucuronate → H+ + heparan sulfate, precursor 8 + UDP in the Golgi apparatus. HMR_7214 (EC 2.4.1.224, 2.4.1.225), encoded by EXT2 and EXT1.
- heparan sulfate, precursor 8 + UDP-N-acetylglucosamine → H+ + heparan sulfate, precursor 9 + UDP in the Golgi apparatus. HMR_7215 (EC 2.4.1.223, 2.4.1.224, 2.4.1.225), encoded by (EXT2 and EXT1) or EXTL3 or EXTL1.
- 4 H2O + heparan sulfate, precursor 9 + 4 PAPS → 4 acetate + 4 H+ + heparan sulfate, precursor 10 + 4 PAP in the Golgi apparatus. HMR_7216 (EC 2.8.2.8), encoded by NDST2 or NDST1 or LOC109248590 or LOC109248522.
- heparan sulfate, precursor 10 → heparan sulfate, precursor 11 in the Golgi apparatus. HMR_7217 (EC 5.1.3.17), encoded by GLCE.
- heparan sulfate, precursor 11 + 2 PAPS → 2 H+ + heparan sulfate, precursor 12 + 2 PAP in the Golgi apparatus. HMR_7218 (EC 2.8.2.-), encoded by HS2ST1.
- heparan sulfate, precursor 12 + 3 PAPS → 3 H+ + heparan sulfate, precursor 13 + 3 PAP in the Golgi apparatus. HMR_7219 (EC 2.8.2.-), encoded by HS6ST1 or HS6ST2 or HS6ST3.
- heparan sulfate, precursor 13 + PAPS → H+ + heparan sulfate, precursor 14 + PAP in the Golgi apparatus. HMR_7220 (EC 2.8.2.23), encoded by HS3ST5 or HS3ST4.
- heparan sulfate, precursor 14 + PAPS → H+ + heparan sulfate, precursor 15 + PAP in the Golgi apparatus. HMR_7221 (EC 2.8.2.23, 2.8.2.29), encoded by HS3ST5 or HS3ST4 or HS3ST2.
- heparan sulfate, precursor 15 + PAPS → H+ + heparan sulfate proteoglycan + PAP in the Golgi apparatus. HMR_7222 (EC 2.8.2.23, 2.8.2.30), encoded by HS3ST5 or HS3ST4 or HS3ST6 or LOC109245836 or HS3ST3A1.

Genes: XYLT1, XYLT2, B4GALT7, B3GALT6, B3GAT1, B3GAT3, B3GAT2, CSGALNACT2, CSGALNACT1, EXTL3, EXTL2, EXT2, EXT1, EXTL1, NDST2, NDST1, LOC109248590, LOC109248522, GLCE, HS2ST1, HS6ST1, HS6ST2, HS6ST3, HS3ST5, HS3ST4, HS3ST2, HS3ST6, LOC109245836, HS3ST3A1, CHST13, ENSPPRG00000004168, CHST11, CHST7, CHPF, CHSY1, CHPF2, CHSY3, UST, DSE, CHST3, CHST15